Organism: Phyllostachys edulis
Source: MapMan bin assignment (PLAZA 5.0)

Fatty CoA reductase (6):
PH02Gene34487, PH02Gene33223, PH02Gene44391, PH02Gene07824, PH02Gene18813, PH02Gene09317

Wax ester synthase diacylglycerol acyltransferase (6):
PH02Gene12844 PH02Gene01409 PH02Gene12850 PH02Gene36451 PH02Gene36708 PH02Gene18402

MapMan bin: Cell wall organisation > cutin and suberin > cuticular lipid formation > acyl-reduction pathway
Identifier: 21.9.1.6
Parent bin: Cell wall organisation > cutin and suberin > cuticular lipid formation
Child terms with annotated genes: Cell wall organisation > cutin and suberin > cuticular lipid formation > acyl-reduction pathway > fatty acyl CoA reductase (6); Cell wall organisation > cutin and suberin > cuticular lipid formation > acyl-reduction pathway > wax ester synthase and diacylglycerol acyltransferase (6)
